Urate degradation in Liparis tanakae

Class: Purine metabolism. Proteins placed by automatic annotation (unreviewed entries).

Sub-pathway: (S)-allantoin from urate
Step 1 of 3: factor independent urate hydroxylase (EC 1.7.3.3). Genes: UOX (EYF80_005633, A0A4Z2J1X7)
  urate + O2 + H2O = 5-hydroxyisourate + H2O2 [RHEA:21368]
Step 3 of 3: 2-oxo-4-hydroxy-4-carboxy-5-ureidoimidazoline decarboxylase (EC 4.1.1.97). Genes: urad (EYF80_000745, A0A4Z2JFV0)
  5-hydroxy-2-oxo-4-ureido-2,5-dihydro-1H-imidazole-5-carboxylate + H(+) = (S)-allantoin + CO2 [RHEA:26301]
